Ligand: Pag.B01G004019.7.v3.1
Organism: Populus alba x Populus glandulosa

Receptors in cell-cell communication lists:
1. Pag.B03G001642.5.v3.1: listed by PlantPhoneDB; from orthologs
2. Pag.B10G002183.2.v3.1: listed by PlantPhoneDB; from orthologs